A KEGG organism pathway
Organism: Lacibacter sediminis (Prokaryotes > Bacteria > Bacteroidota > Lacibacter)
Projected from a reference pathway through KEGG orthologs, so not all of it need apply to this organism.

Reaction sequence 1
1) Phosphatidate => CDP-diacylglycerol. CTP + Phosphatidate <=> Diphosphate + CDP-diacylglycerol (R01799, EC 2.7.7.41). Catalysed by phosphatidate cytidylyltransferase: H4075_01550.
2) CDP-diacylglycerol => Phosphatidylserine. CDP-diacylglycerol + L-Serine <=> CMP + Phosphatidylserine (R01800, EC 2.7.8.8). Catalysed by CDP-diacylglycerol---serine O-phosphatidyltransferase: H4075_16345.
3) Phosphatidylserine => Phosphatidylethanolamine. Phosphatidylserine <=> Phosphatidylethanolamine + CO2 (R02055, EC 4.1.1.65). Catalysed by phosphatidylserine decarboxylase: H4075_01560.

Further reactions
  sn-Glycero-3-phosphocholine => sn-Glycerol 3-phosphate + Choline. sn-Glycero-3-phosphocholine + H2O <=> Choline + sn-Glycerol 3-phosphate (R01030, EC 3.1.4.46). Catalysed by glycerophosphoryl diester phosphodiesterase: H4075_08170.
  sn-Glycerol 3-phosphate <=> Glycerone phosphate. sn-Glycerol 3-phosphate + NAD+ <=> Glycerone phosphate + NADH + H+ (R00842, EC 1.1.1.94). Catalysed by glycerol-3-phosphate dehydrogenase (NAD(P)+): H4075_18060.
  1-Acyl-sn-glycerol 3-phosphate => Phosphatidate. Phosphatidate + CoA <=> 1-Acyl-sn-glycerol 3-phosphate + Acyl-CoA (R02241, EC 2.3.1.51). Catalysed by 1-acyl-sn-glycerol-3-phosphate acyltransferase: H4075_04785, H4075_13405.
  sn-Glycerol 3-phosphate <=> Glycerone phosphate. sn-Glycerol 3-phosphate + NADP+ <=> Glycerone phosphate + NADPH + H+ (R00844, EC 1.1.1.94). Catalysed by glycerol-3-phosphate dehydrogenase (NAD(P)+): H4075_18060.
  sn-Glycerol 3-phosphate <=> Glycerone phosphate. sn-Glycerol 3-phosphate + FAD <=> Glycerone phosphate + FADH2 (R00848, EC 1.1.5.3). Catalysed by glycerol-3-phosphate dehydrogenase: H4075_17035.
  sn-Glycerol 3-phosphate => 1-Acyl-sn-glycerol 3-phosphate. Acyl phosphate + sn-Glycerol 3-phosphate <=> 1-Acyl-sn-glycerol 3-phosphate + Orthophosphate (R12241, EC 2.3.1.275). Catalysed by acyl phosphate:glycerol-3-phosphate acyltransferase: plsY (H4075_14150).
  Ethanolamine <=> Acetaldehyde. Ethanolamine <=> Acetaldehyde + Ammonia (R00749, EC 4.3.1.7). Catalysed by ethanolamine ammonia-lyase large subunit: H4075_13300; ethanolamine ammonia-lyase small subunit: eutC (H4075_13295).
  sn-Glycero-3-phosphoethanolamine => Ethanolamine + sn-Glycerol 3-phosphate. sn-Glycero-3-phosphoethanolamine + H2O <=> Ethanolamine + sn-Glycerol 3-phosphate (R01470, EC 3.1.4.46). Catalysed by glycerophosphoryl diester phosphodiesterase: H4075_08170.
  Phosphatidylglycerol => Cardiolipin. 2 Phosphatidylglycerol <=> Cardiolipin + Glycerol (R07390, EC 2.7.8.-). Catalysed by cardiolipin synthase A/B: H4075_05005.

Other genes on the map
  H4075_11795: phospholipase

Name of this pathway: Glycerophospholipid metabolism - Lacibacter sediminis
KEGG pathway lacs00564
Class: Metabolism > Lipid metabolism

Modules complete in this genome
  Phosphatidylethanolamine (PE) biosynthesis, PA => PS => PE (M00093)
